One subsystem of AGORA2 Odoribacter splanchnicus ERR2230125, a genome-scale metabolic model of Odoribacter splanchnicus ERR2230125, version 2.01: 8 reactions and 8 genes.
Reactions are grouped by the subsystem they have in other AGORA2 strains.

reaction | equation | compartment | EC | gene rule | PMID
Erythrose 4-phosphate dehydrogenase | D-Erythrose 4-phosphate + H2O + NAD+ <=> 4-Phospho-D-erythronate + 2 H+ + NADH | cytoplasm | 1.2.1.72 | ERR2230125.contigs.RAST.CDS.2990 or ERR2230125.contigs.RAST.CDS.2988 | -
Pyridoxine biosynthesis glutamine amidotransferase | Glyceraldehyde 3-phosphate + L-glutamine + D-ribulose 5-phosphate(2-) => L-glutamate + 3 H2O + H+ + phosphate + Pyridoxal 5-phosphate | cytoplasm | 2.4.2.- | ERR2230125.contigs.RAST.CDS.350 or ERR2230125.contigs.RAST.CDS.349 | -
O-Phospho-4-hydroxy-L-threonine:2-oxoglutarate aminotransferase | L-glutamate + 2-Oxo-3-hydroxy-4-phosphobutanoate <=> 2-Oxoglutarate + O-Phospho-4-hydroxy-L-threonine | cytoplasm | 2.6.1.52 | ERR2230125.contigs.RAST.CDS.3264 | -
4-Hydroxy-L-threonine synthase | H2O + O-Phospho-4-hydroxy-L-threonine => 4-Hydroxy-L-threonine + phosphate | cytoplasm | 4.2.3.1 | ERR2230125.contigs.RAST.CDS.1889 | -
NAD-dependent threonine 4-phosphate dehydrogenase | NAD+ + O-Phospho-4-hydroxy-L-threonine <=> 2-Amino-3-oxo-4-phosphonooxybutyrate + H+ + NADH | cytoplasm | 1.1.1.262 | ERR2230125.contigs.RAST.CDS.1848 | -
Pyridoxamine Kinase | ATP + Pyridoxamine => ADP + H+ + Pyridoxamine 5-phosphate | cytoplasm | 2.7.1.35 | ERR2230125.contigs.RAST.CDS.1325 | -
Pyridoxal Kinase | ATP + Pyridoxal => ADP + H+ + Pyridoxal 5-phosphate | cytoplasm | 2.7.1.35 | ERR2230125.contigs.RAST.CDS.1325 | -
Pyridoxine Kinase | ATP + Pyridoxine => ADP + H+ + Pyridoxine 5-phosphate | cytoplasm | 2.7.1.35 | ERR2230125.contigs.RAST.CDS.1325 | -

Genes: ERR2230125.contigs.RAST.CDS.1889, ERR2230125.contigs.RAST.CDS.2990, ERR2230125.contigs.RAST.CDS.2988, ERR2230125.contigs.RAST.CDS.3264, ERR2230125.contigs.RAST.CDS.1848, ERR2230125.contigs.RAST.CDS.350, ERR2230125.contigs.RAST.CDS.349, ERR2230125.contigs.RAST.CDS.1325

Subsystem: Vitamin B6 metabolism